Dlc1
Organism: Mus musculus (translated from human by orthology)
Evidence: text mining, prediction, high-throughput screens or automatic expansion of pathway diagrams; not curated as such by hand
Identifier: E9QKB1

Text-mined or predicted regulation:
Dnmt1 (DNA (cytosine-5)-methyltransferase 1) induces transcription of Dlc1 [ExTRI; PMID 16862168]
Dnmt3b (DNA (cytosine-5)-methyltransferase 3B) induces transcription of Dlc1 [ExTRI; PMID 16862168]
Esr1 (Estrogen receptor) induces transcription of Dlc1 [ExTRI, PAZAR, DoRothEA confidence D; PMID 15891768]
Sp1 induces transcription of Dlc1 [ExTRI, ReMap, DoRothEA confidence D; PMID 19116449]
Transcription factors without a cited paper, each regulates transcription of Dlc1: Arid2, Arnt, Cebpd, E2f7, Eomes, Etv4, Fosl2, Foxo1, Gata1, Gata4, Hbp1, Hhex, Hmgn3, Hnf4g, Ikzf1, Mafk, Mbd1, Mybl2, Mycn, Nr1h3, Nr2f6, Onecut1, Otx2, Pax6, Pbx2, Pknox1, Runx2, Rxra, Six2, Smad4, Sox10, Sox13, Tal1, Tcf12, Tead4, Tfap4, Tgif2, Tp63, Tp73, Zfp384, Zhx2, Znf750 [ReMap, DoRothEA confidence D]; Cebpa [JASPAR, PAZAR, ReMap, DoRothEA confidence B]; Ctcf, E2f1, Egr1, Mitf, Sox2, Spi1, Stat1, Tfap2c [PAZAR, DoRothEA confidence D]; Ets1, Gata6 [ARACNe-GTEx, ReMap, DoRothEA confidence C]; Fos, Foxa1 [JASPAR, PAZAR, DoRothEA confidence C]; Foxa2, Nr2f2 [JASPAR, ReMap, DoRothEA confidence C]; Gata2, Gata3, Hnf4a, Tp53 [PAZAR, ReMap, DoRothEA confidence B]; Jun, Jund, Nfic, Sp4 [HOCOMOCO, ReMap, DoRothEA confidence C]; Runx1 [HOCOMOCO, JASPAR, PAZAR, DoRothEA confidence C]; Twist1 [ARACNe-GTEx, HOCOMOCO, JASPAR, ReMap, DoRothEA confidence B]